One subsystem of EMBL GEMs Solimonas flava DSM 18980, a genome-scale metabolic model of Solimonas flava DSM 18980: 10 reactions and 1 gene.
The model file names no subsystems; reactions are grouped by the subsystem or pathway that their identifiers have in BiGG, VMH, KEGG or MetaCyc, so a group may be only a fragment of its pathway.

1. FASm220
   3 H+ + (S)-Methylmalonyl-CoA + 2 NADPH + Arachidic acid => CO2 + CoA + H2O + 2 NADP+ + Methyl behenic acid  (cytosol)
   Genes: WP_051278744.1

2. FASm240
   3 H+ + (S)-Methylmalonyl-CoA + 2 NADPH + Methyl behenic acid => CO2 + CoA + H2O + 2 NADP+ + Dimethyl lignoceric acid  (cytosol)
   Genes: WP_051278744.1

3. FASm260
   3 H+ + (S)-Methylmalonyl-CoA + 2 NADPH + Dimethyl lignoceric acid => CO2 + CoA + H2O + 2 NADP+ + Tri-methyl hexacosanoate  (cytosol)
   Genes: WP_051278744.1

4. FASm280
   3 H+ + (S)-Methylmalonyl-CoA + 2 NADPH + Tri-methyl hexacosanoate => CO2 + CoA + H2O + 2 NADP+ + Tetra-methyl octacosanoate  (cytosol)
   Genes: WP_051278744.1

5. PDIMAS
   2 H+ + 2 Tetra-methyl octacosanoate + Phthiocerol A => 2 H2O + Phthiocerol dimycocerosate A (Mtb)  (cytosol)

6. GGLUCT2
   5 L Glutamyl L alanine => L-Alanine + 5-Oxoproline  (cytosol)

7. PREPTHS
   14 H+ + 2 Malonyl-CoA + 2 (S)-Methylmalonyl-CoA + 10 NADPH + Eicosanoyl-ACP (n-C20:0) => 2 CO2 + 4 CoA + 5 H2O + 10 NADP+ + Phthiocerol precursor bound ACP  (cytosol)

8. PREPHACPH
   H2O + Phthiocerol precursor bound ACP => Acyl carrier protein + H+ + Phthiocerol precursor  (cytosol)

9. PHTHDLS
   H+ + Phthiocerol precursor => CO2 + Phthiodolone  (cytosol)

10. PHTHS
   S-Adenosyl-L-methionine + NADPH + Phthiodolone => S-Adenosyl-L-homocysteine + NADP+ + Phthiocerol A  (cytosol)

Subsystem: Membrane Metabolism